One subsystem of ihGlycopastoris (YeastsModels), a genome-scale metabolic model of Komagataella phaffii GS115: 10 reactions and 6 genes.

1. 2-Hydroxybutane-1,2,4-tricarboxylate hydro-lyase
   Homocitrate_C7H10O7 <-> H2O_H2O + Homo-cis-aconitate_C7H8O6  (mitochondrion)
   Genes: PAS_chr4_0795

2. Homoisocitrate hydro-lyase
   Homoisocitrate_C7H10O7 <-> H2O_H2O + Homo-cis-aconitate_C7H8O6  (mitochondrion)
   Genes: PAS_chr4_0795

3. (1R,2S)-1-hydroxybutane-1,2,4-tricarboxylate:NAD+ oxidoreductase
   Oxaloglutarate_C7H8O7 <-> CO2_CO2 + 2-Oxoadipate_C6H8O5  (cytosol)
   Genes: PAS_chr2-2_0168

4. L-2-aminoadipate:2-oxoglutarate aminotransferase
   L-Glutamate_C5H9NO4 + 2-Oxoadipate_C6H8O5 <-> 2-Oxoglutarate_C5H6O5 + L-2-Aminoadipate_C6H11NO4  (cytosol)
   Genes: PAS_chr1-4_0608

5. N6-(L-1,3-Dicarboxypropyl)-L-lysine:NAD+ oxidoreductase
   H2O_H2O + NAD+_C21H27N7O14P2 + N6-(L-1,3-Dicarboxypropyl)-L-lysine_C11H20N2O6 <-> NADH_C21H29N7O14P2 + H+_H + 2-Oxoglutarate_C5H6O5 + L-Lysine_C6H14N2O2  (cytosol)
   Genes: PAS_chr1-1_0447

6. (1R,2S)-1-hydroxybutane-1,2,4-tricarboxylate:NAD+ oxidoreductase
   NAD+_C21H27N7O14P2 + Homoisocitrate_C7H10O7 <-> NADH_C21H29N7O14P2 + H+_H + Oxaloglutarate_C7H8O7  (cytosol)
   Genes: PAS_chr2-2_0168

7. L-2-Aminoadipate-6-semialdehyde:NAD(P)+ 6-oxidoreductase
   NADH_C21H29N7O14P2 + H+_H + alpha-Aminoadipoyl-S-acyl enzyme_C6H10NO3SR -> NAD+_C21H27N7O14P2 + Holo-Lys2_HSR + L-2-Aminoadipate 6-semialdehyde_C6H11NO3  (cytosol)
   Genes: PAS_chr1-4_0153

8. L-2-Aminoadipate-6-semialdehyde:NAD(P)+ 6-oxidoreductase
   L-2-Aminoadipate adenylate_C16H23N6O10P + Holo-Lys2_HSR -> AMP_C10H14N5O7P + alpha-Aminoadipoyl-S-acyl enzyme_C6H10NO3SR  (cytosol)
   Genes: PAS_chr1-4_0153

9. N6-(L-1,3-Dicarboxypropyl)-L-lysine:NADP+ oxidoreductase
   H+_H + NADPH_C21H30N7O17P3 + L-Glutamate_C5H9NO4 + L-2-Aminoadipate 6-semialdehyde_C6H11NO3 <-> H2O_H2O + NADP+_C21H28N7O17P3 + N6-(L-1,3-Dicarboxypropyl)-L-lysine_C11H20N2O6  (cytosol)
   Genes: PAS_chr3_0528

10. L-2-Aminoadipate-6-semialdehyde:NAD+ 6-oxidoreductase
   ATP_C10H16N5O13P3 + L-2-Aminoadipate_C6H11NO4 -> Diphosphate_H4O7P2 + L-2-Aminoadipate adenylate_C16H23N6O10P  (cytosol)
   Genes: PAS_chr1-4_0153

Genes: PAS_chr2-2_0168, PAS_chr1-4_0153, PAS_chr3_0528, PAS_chr1-1_0447, PAS_chr1-4_0608, PAS_chr4_0795

Subsystem: Lysine biosynthesis